Organism: Sistotremastrum suecicum HHB10207 ss-3. Proteins placed by automatic annotation (unreviewed entries).

Other members. Genes: SISSUDRAFT_1069680 (A0A166GSR4)

Pathway: L-arabinan degradation (glycan metabolism) in Sistotremastrum suecicum HHB10207 ss-3.
